One subsystem of EMBL GEMs Caballeronia glathei DSM 50014, a genome-scale metabolic model of Caballeronia glathei DSM 50014: 3 reactions and 4 genes.
The model file names no subsystems; reactions are grouped by the subsystem or pathway that their identifiers have in BiGG, VMH, KEGG or MetaCyc, so a group may be only a fragment of its pathway.

reaction | equation | compartment | EC | gene rule | PMID
Dehydrogluconokinase | ATP + 2 H+ + 2-Dehydro-D-gluconate -> ADP + 6-Phospho-2-dehydro-D-gluconate | cytosol | 2.7.1.13 | WP_035930660.1 | -
Phosphogluconate 2 dehydrogenase | NADPH + 6-Phospho-2-dehydro-D-gluconate <-> 6-Phospho-D-gluconate + 2 H+ + NADP+ | cytosol | 1.1.1.43 | WP_035930311.1 | -
GADktpp | FAD [cytosol] + D-Gluconate [periplasm] <-> FADH2 [cytosol] + 2-Dehydro-D-gluconate [periplasm] | several | 1.1.99.3 | WP_035935000.1 and WP_035937585.1 | -

Subsystem: Glycolysis